Arginine and proline metabolism in Cedecea davisae DSM 4568
Subsystem of AGORA2 Cedecea davisae DSM 4568, a genome-scale metabolic model of Cedecea davisae DSM 4568, version 2.01. It holds 37 reactions and 44 genes.

1. 1-Pyrroline-4-hydroxy-2-carboxylate aminohydrolase (decyclizing), EC 3.5.4.22
   1-Pyrroline-4-hydroxy-2-carboxylate + H2O + H+ <-> 2,5-Dioxopentanoate + Ammonium  (cytosol)
   Genes: g.32230.CDS.678

2. 5-deoxyadenosine nuclosidase
   5-Deoxyadenosine + H2O -> 5-deoxyribose + Adenine  (cytosol)

3. Trans-aconitate methyltransferase, EC 2.1.1.144
   trans-Aconitate + S-Adenosyl-L-methionine -> E-3-carboxy-2-pentenedioate 6-methyl ester + S-Adenosyl-L-homocysteine  (cytosol)
   Genes: g.32230.CDS.2741

4. acetylornithine transaminase, EC 2.6.1.11
   N(2)-acetyl-L-ornithine + 2-Oxoglutarate <-> 2-acetamido-5-oxopentanoate + L-glutamate  (cytosol)
   Genes: 566551.4.4382_7.peg

5. glutamate 5-kinase, EC 2.7.2.11
   ATP + L-glutamate -> ADP + L-Glutamate 5-phosphate  (cytosol)
   Genes: 566551.4.639.peg

6. ornithine transacetylase, EC 2.3.1.35
   N(2)-acetyl-L-ornithine + L-glutamate <-> N-acetyl-L-glutamate(2-) + Ornithine  (cytosol)
   Genes: 566551.4.4380.peg

7. putative succinylornthine synthesis (hypothetical reaction)
   Ornithine + Succinate -> H2O + N2-Succinyl-L-ornithine  (cytosol)

8. Succinylornithine transaminase, EC 2.6.1.81
   2-Oxoglutarate + N2-Succinyl-L-ornithine -> L-glutamate + N2-Succinyl-L-glutamate 5-semialdehyde  (cytosol)
   Genes: g.32230.CDS.1456

9. Succinylglutamic semialdehyde dehydrogenase, EC 1.2.1.71
   H2O + NAD+ + N2-Succinyl-L-glutamate 5-semialdehyde -> 2 H+ + NADH + N2-Succinyl-L-glutamate  (cytosol)
   Genes: g.32230.CDS.1592

10. Succinylglutamate desuccinylase, EC 3.5.1.96
   H2O + N2-Succinyl-L-glutamate -> L-glutamate + Succinate  (cytosol)
   Genes: g.32230.CDS.1259 or g.32230.CDS.1259

11. allophanate hydrolase, EC 3.5.1.54
   Allophanate + H2O + 3 H+ -> 2 CO2 + 2 Ammonium  (cytosol)
   Genes: g.32230.CDS.2954 or (g.32230.CDS.371 and g.32230.CDS.465)

12. Arginine deiminase, EC 3.5.3.6
   L-arginine + H2O -> L-citrulline + Ammonium  (cytosol)
   Genes: g.32230.CDS.3017 or g.32230.CDS.3017

13. arginine decarboxylase, EC 4.1.1.19
   L-arginine + H+ -> agmatinium(2+) + CO2  (cytosol)
   Genes: g.32230.CDS.3820

14. Agmantine deiminase, EC 3.5.3.12
   agmatinium(2+) + H2O -> N-Carbamoylputrescine + Ammonium  (cytosol)
   Genes: g.32230.CDS.4388

15. agmatinase, EC 3.5.3.11
   agmatinium(2+) + H2O -> Putrescine + Urea  (cytosol)
   Genes: g.32230.CDS.3094

16. Putrescine Transaminase, EC 2.6.1.29
   2-Oxoglutarate + Putrescine -> 4-Aminobutanal + L-glutamate  (cytosol)
   Genes: g.32230.CDS.9

17. Arginine succinyltransferase, EC 2.3.1.109
   L-arginine + Succinyl-CoA -> CoA + H+ + N2-Succinyl-L-arginine  (cytosol)
   Genes: g.32230.CDS.1345

18. Succinylarginine dihydrolase, EC 2.6.1.69
   2 H2O + 2 H+ + N2-Succinyl-L-arginine -> CO2 + 2 Ammonium + N2-Succinyl-L-ornithine  (cytosol)
   Genes: g.32230.CDS.1692 or g.32230.CDS.3017

19. Carbamate kinase, EC 2.7.2.2
   ATP + CO2 + Ammonium <-> ADP + Carbamoyl phosphate + 2 H+  (cytosol)
   Genes: g.32230.CDS.3542

20. N-acetylornithine carbamoyltransferase, EC 2.1.3.9
   N(2)-acetyl-L-ornithine + Carbamoyl phosphate -> N-Acetyl-L-citrulline + phosphate  (cytosol)
   Genes: 566551.4.peg.3758 or 566551.4.peg.3762

21. L-Erythro-4-Hydroxyglutamate:2-Oxoglutarate Aminotransferase, EC 2.6.1.1
   2-Oxoglutarate + erythro-4-hydroxy-L-glutamate(1-) -> 4-hydroxy-2-oxoglutarate(2-) + L-glutamate  (cytosol)
   Genes: g.32230.CDS.1346 or g.32230.CDS.2960 or g.32230.CDS.1606 or g.32230.CDS.4206 or g.32230.CDS.3209 or g.32230.CDS.1437 or g.32230.CDS.820 or g.32230.CDS.4087 or g.32230.CDS.1539 or g.32230.CDS.2578

22. 2-dehydro-3-deoxy-phosphogluconate aldolase, EC 4.1.2.14
   4-hydroxy-2-oxoglutarate(2-) <-> glyoxylate + Pyruvate  (cytosol)
   Genes: (g.32230.CDS.2747 and (g.32230.CDS.2747 or g.32230.CDS.141)) or (g.32230.CDS.141 or g.32230.CDS.2747)

23. gamma-glutamyl-gamma aminobutyric acid dehydrogenase, EC 1.2.1.-
   gamma-glutamyl-gamma-butyraldehyde + H2O + NADP+ <-> gamma-glutamyl-gamma aminobutyric acid + 2 H+ + NADPH  (cytosol)
   Genes: g.32230.CDS.4308

24. Gamma-glutamyl-gamma aminobutyric acid dehydrogenase, NAD, EC 1.2.1.-
   gamma-glutamyl-gamma-butyraldehyde + H2O + NAD+ <-> gamma-glutamyl-gamma aminobutyric acid + 2 H+ + NADH  (cytosol)
   Genes: g.32230.CDS.4308

25. methylthioadenosine nucleosidase, EC 3.2.2.16
   5-Methylthioadenosine + H2O -> 5-Methylthio-D-ribose + Adenine  (cytosol)
   Genes: g.32230.CDS.718 and g.32230.CDS.718

26. 5-methylthioribose kinase, EC 2.7.1.100
   5-Methylthio-D-ribose + ATP -> 5-Methylthio-5-deoxy-D-ribose 1-phosphate + ADP + H+  (cytosol)
   Genes: g.32230.CDS.3892

27. 5-Methylthioribose-1-Phosphate Isomerase, EC 5.3.1.23
   5-Methylthio-5-deoxy-D-ribose 1-phosphate <-> 5-Methylthio-5-deoxy-D-ribulose 1-phosphate  (cytosol)
   Genes: g.32230.CDS.3748

28. 5-Methylthio-5-Deoxy-D-Ribulose 1-Phosphate Dehydratase, EC 4.2.1.109
   5-Methylthio-5-deoxy-D-ribulose 1-phosphate -> 2,3-diketo-5-methylthio-1-phosphopentane + H2O  (cytosol)
   Genes: g.32230.CDS.1697

29. L-ProlineNADP+ 5-oxidoreductase, EC 1.5.1.2
   NADP+ + L-proline <-> 1-Pyrroline-5-carboxylate + 2 H+ + NADPH  (cytosol)
   Genes: 566551.4.peg.732

30. L-ProlineNAD+ 5-Oxidoreductase, EC 1.5.1.2, 1.5.99.8
   NAD+ + L-proline -> 1-Pyrroline-5-carboxylate + 2 H+ + NADH  (cytosol)
   Genes: g.32230.CDS.926

31. Proline Dehydrogenase, EC 1.5.-.-, 1.5.99.8
   FAD + L-proline -> 1-Pyrroline-5-carboxylate + FADH2 + H+  (cytosol)
   Genes: g.32230.CDS.1918

32. Proline dehydrogenase (trans-4-Hydroxy-L-proline), EC 1.5.99.8
   trans-4-hydroxy-L-proline + FAD <-> L-1-Pyrroline-3-hydroxy-5-carboxylate + FADH2 + H+  (cytosol)
   Genes: g.32230.CDS.1918

33. N-succinyl-L-citrulline desuccinylase (spontaneous)
   H2O + N-succinyl-L-citrulline -> L-citrulline + H+ + Succinate  (cytosol)

34. Glutathionylspermidine amidase, EC 3.5.1.78
   Glutathionylspermidine + H2O -> Reduced glutathione + Spermidine  (cytosol)
   Genes: g.32230.CDS.3773 or g.32230.CDS.600

35. Glutathionylspermidine synthetase, EC 6.3.1.8
   ATP + Reduced glutathione + Spermidine -> ADP + Glutathionylspermidine + H+ + phosphate  (cytosol)
   Genes: g.32230.CDS.3773

36. Spermidine acetyltransferase, EC 2.3.1.57
   Acetyl-CoA + Spermidine -> N(1)-acetylspermidinium(2+) + CoA + H+  (cytosol)
   Genes: g.32230.CDS.2273

37. Spermidine acetyltransferase (N8), EC 2.3.1.57, 2.6.1.29
   Acetyl-CoA + Spermidine -> CoA + H+ + N(8)-acetylspermidinium(2+)  (cytosol)
   Genes: g.32230.CDS.2273